EMBL GEMs Algoriella xinjiangensis XJ109: Methionine Metabolism
Organism: Algoriella xinjiangensis XJ109
20 reactions and 14 genes.
The model file names no subsystems; reactions are grouped by the subsystem or pathway that their identifiers have in BiGG, VMH, KEGG or MetaCyc, so a group may be only a fragment of its pathway.

- Acetyl-CoA + L-Homoserine <-> CoA + O Acetyl L homoserine in the cytosol. Homoserine O trans acetylase (EC 2.3.1.31), encoded by WP_092908702.1 or WP_092908729.1 or WP_092908730.1.
- Hydrogen sulfide + O Acetyl L homoserine -> Acetate + H+ + L-Homocysteine in the cytosol. O acetylhomoserine  thiol  lyase (EC 2.5.1.49), encoded by WP_092906552.1 or WP_092908730.1.
- S-Adenosyl-L-homocysteine + H2O <-> Adenosine + L-Homocysteine in the cytosol. Adenosylhomocysteinase (EC 3.3.1.1), encoded by WP_092907358.1.
- L-Homocysteine + L-Serine -> L-Cystathionine + H2O in the cytosol. Cystathionine beta synthase (EC 4.2.1.22), encoded by WP_092906391.1.
- L-Cystathionine + H2O -> 2-Oxobutanoate + L-Cysteine + Ammonium in the cytosol. Cystathionine g lyase (EC 4.4.1.1), encoded by WP_092906552.1.
- L-Cysteine + O Acetyl L homoserine -> Acetate + L-Cystathionine + H+ in the cytosol. Metb1 (EC 2.5.1.48), encoded by WP_092906552.1.
- L-Cysteine + O-Succinyl-L-homoserine -> L-Cystathionine + H+ + Succinate in the cytosol. O-succinylhomoserine lyase (L-cysteine) (EC 2.5.1.48), encoded by WP_092906552.1 or WP_092908730.1.
- 5-Methyltetrahydrofolate + L-Homocysteine -> H+ + L-Methionine + 5,6,7,8-Tetrahydrofolate in the cytosol. Methionine synthase (EC 2.1.1.13), encoded by WP_092905569.1.
- ATP + H2O + L-Methionine -> S-Adenosyl-L-methionine + Phosphate + Diphosphate in the cytosol. Methionine adenosyltransferase (EC 2.5.1.6), encoded by WP_092908601.1.
- S-Adenosyl-L-methionine + Cytosine <-> S-Adenosyl-L-homocysteine + H+ + 5-Methylcytosine in the cytosol. Cytosine 5 methyltransferase (EC 2.1.1.37), no gene assigned.
- S-Adenosyl-L-homocysteine + H2O -> Adenine + S-Ribosyl-L-homocysteine in the cytosol. S-adenosylhomocysteine nucleosidase (EC 3.2.2.9), encoded by WP_092906428.1.
- H2O + L-Methionine -> 2-Oxobutanoate + Ammonium + Methanethiol in the cytosol. Methionine g lyase (EC 4.4.1.11), encoded by WP_092907233.1.
- Hydrogen peroxide + L-Methionine -> H2O + L-Methionine Sulfoxide in the cytosol. Methionine oxidation (spontaneous), spontaneous (no gene).
- L-Methionine Sulfoxide + Reduced thioredoxin -> H2O + L-Methionine + Oxidized thioredoxin in the cytosol. L-methionine-S-oxide reductase (EC 1.8.4.14), encoded by WP_092908599.1 or WP_092908953.1 or (WP_092907342.1 and WP_092908599.1).
- Hydrogen peroxide + L-Methionine -> H2O + L-methionine-R-sulfoxide in the cytosol. Methionine oxidation 2 (spontaneous), spontaneous (no gene).
- L-methionine-R-sulfoxide + Reduced thioredoxin -> H2O + L-Methionine + Oxidized thioredoxin in the cytosol. L-methionine-R-sulfoxide reductase (EC 1.8.4.14), encoded by WP_092908902.1 or WP_092908953.1 or (WP_092907342.1 and WP_092908902.1).
- 5-Methyltetrahydrofolate + L-Homocysteine -> L-Methionine + 5,6,7,8-Tetrahydrofolate in the cytosol. METS (EC 2.1.1.13), encoded by WP_092905569.1.
- L-Homoserine + Succinyl-CoA -> CoA + O-Succinyl-L-homoserine in the cytosol. Homoserine O-succinyltransferase (EC 2.3.1.46), no gene assigned.
- Hydrogen sulfide + O-Succinyl-L-homoserine -> H+ + L-Homocysteine + Succinate in the cytosol. O-succinylhomoserine lyase (H2S) (EC 2.5.1.48), encoded by WP_092906552.1 or WP_092908730.1.
- H2O + O-Succinyl-L-homoserine -> 2-Oxobutanoate + H+ + Ammonium + Succinate in the cytosol. O succinylhomoserine lyase  elimination   reversible (EC 4.2.99.9), encoded by WP_092906552.1.